Purine nucleoside salvage in Geodermatophilus dictyosporus

Class: Purine metabolism. Proteins placed by automatic annotation (unreviewed entries).

Member: purine-nucleoside phosphorylase (EC 2.4.2.1). Genes: SAMN05660464_1679 (A0A1I5LCT9)
  a purine 2'-deoxy-D-ribonucleoside + phosphate = a purine nucleobase + 2-deoxy-alpha-D-ribose 1-phosphate [RHEA:36431]
